A KEGG organism pathway
Organism: Achromobacter seleniivolatilans (Prokaryotes > Bacteria > Betaproteobacteria > Achromobacter)
Projected from a reference pathway through KEGG orthologs, so not all of it need apply to this organism.

[Reaction sequence 1 (genes listed for only part of it)]
1) L-Aspartate => 4-Phospho-L-aspartate. ATP + L-Aspartate <=> ADP + 4-Phospho-L-aspartate (R00480, EC 2.7.2.4). Catalysed by aspartate kinase: RAS12_00990.
2) 4-Phospho-L-aspartate => L-Aspartate 4-semialdehyde. L-Aspartate 4-semialdehyde + Orthophosphate + NADP+ <=> 4-Phospho-L-aspartate + NADPH + H+ (R02291, EC 1.2.1.11). Catalysed by aspartate-semialdehyde dehydrogenase: asd (RAS12_11630).
3) L-Aspartate 4-semialdehyde <=> L-Homoserine. L-Homoserine + NAD+ <=> L-Aspartate 4-semialdehyde + NADH + H+ (R01773, EC 1.1.1.3). Catalysed by homoserine dehydrogenase: RAS12_13725. Alternatively: L-Homoserine + NADP+ <=> L-Aspartate 4-semialdehyde + NADPH + H+ (R01775, EC 1.1.1.3). Catalysed by homoserine dehydrogenase: RAS12_13725.
4) L-Homoserine <=> O-Succinyl-L-homoserine. Succinyl-CoA + L-Homoserine <=> CoA + O-Succinyl-L-homoserine (R01777, EC 2.3.1.46). Catalysed by homoserine O-acetyltransferase/O-succinyltransferase: RAS12_19615.
5) O-Succinyl-L-homoserine => L-Cystathionine. Reaction R03260. No gene is listed for this step.
6) From the product of step 3: L-Homoserine => O-Phospho-L-homoserine. Reaction R01771. No gene is listed for this step.
7) O-Phospho-L-homoserine => L-Cystathionine. Reaction R13363. No gene is listed for this step.
8) L-Cystathionine => L-Homocysteine. L-Cystathionine + H2O <=> L-Homocysteine + Ammonia + Pyruvate (R01286, EC 4.4.1.13). Catalysed by cysteine-S-conjugate beta-lyase: metC (RAS12_06830), metC (RAS12_08360), metC (RAS12_21145), metC (RAS12_21905).
9) L-Homocysteine => L-Methionine. 5-Methyltetrahydrofolate + L-Homocysteine <=> Tetrahydrofolate + L-Methionine (R00946, EC 2.1.1.13). Catalysed by 5-methyltetrahydrofolate--homocysteine methyltransferase: metH (RAS12_19455). Alternatively: 5-Methyltetrahydropteroyltri-L-glutamate + L-Homocysteine <=> Tetrahydropteroyltri-L-glutamate + L-Methionine (R04405, EC 2.1.1.14). Catalysed by 5-methyltetrahydropteroyltriglutamate--homocysteine methyltransferase: RAS12_04325, metE (RAS12_13865).

[Reaction sequence 2 (genes listed for only part of it)]
1) L-Methionine => S-Adenosyl-L-methionine. Orthophosphate + Diphosphate + S-Adenosyl-L-methionine <=> ATP + L-Methionine + H2O (R00177, EC 2.5.1.6). Catalysed by S-adenosylmethionine synthetase: metK (RAS12_22795).
2) S-Adenosyl-L-methionine => S-Adenosylmethioninamine. S-Adenosyl-L-methionine + H+ <=> S-Adenosylmethioninamine + CO2 (R00178, EC 4.1.1.50). Catalysed by S-adenosylmethionine decarboxylase: speD (RAS12_01745), RAS12_16915.
3) S-Adenosylmethioninamine => 5'-Methylthioadenosine. S-Adenosylmethioninamine + Putrescine <=> 5'-Methylthioadenosine + Spermidine (R01920, EC 2.5.1.16). Catalysed by spermidine synthase: RAS12_01720, RAS12_06755, RAS12_20370.
4) 5'-Methylthioadenosine => 5-Methylthio-D-ribose. 5'-Methylthioadenosine + H2O <=> Adenine + 5-Methylthio-D-ribose (R01401, EC 3.2.2.9). Catalysed by adenosylhomocysteine nucleosidase: RAS12_26025.
5) 5-Methylthio-D-ribose => S-Methyl-5-thio-D-ribose 1-phosphate. Reaction R04143. No gene is listed for this step.
  Alternative to steps 4-5: 5'-Methylthioadenosine => S-Methyl-5-thio-D-ribose 1-phosphate. 5'-Methylthioadenosine + Orthophosphate <=> Adenine + S-Methyl-5-thio-D-ribose 1-phosphate (R01402, EC 2.4.2.28). Catalysed by purine-nucleoside/S-methyl-5'-thioadenosine phosphorylase / adenosine deaminase: pgeF (RAS12_14765).
6) S-Methyl-5-thio-D-ribose 1-phosphate => S-Methyl-5-thio-D-ribulose 1-phosphate. Reaction R04420. No gene is listed for this step.
7) S-Methyl-5-thio-D-ribulose 1-phosphate => 2,3-Diketo-5-methylthiopentyl-1-phosphate. Reaction R07392. No gene is listed for this step.
8) 2,3-Diketo-5-methylthiopentyl-1-phosphate => 2-Hydroxy-3-keto-5-methylthiopentenyl-1-phosphate. Reaction R07393. No gene is listed for this step.
9) 2-Hydroxy-3-keto-5-methylthiopentenyl-1-phosphate => 1,2-Dihydroxy-5-(methylthio)pent-1-en-3-one. Reaction R07394. No gene is listed for this step.
10) 1,2-Dihydroxy-5-(methylthio)pent-1-en-3-one => 4-Methylthio-2-oxobutanoic acid. 1,2-Dihydroxy-5-(methylthio)pent-1-en-3-one + Oxygen <=> 4-Methylthio-2-oxobutanoic acid + Formate (R07364, EC 1.13.11.54). Catalysed by 1,2-dihydroxy-3-keto-5-methylthiopentene dioxygenase: RAS12_24910.
11) 4-Methylthio-2-oxobutanoic acid => L-Methionine. 4-Methylthio-2-oxobutanoic acid + L-Glutamate <=> L-Methionine + 2-Oxoglutarate (R07396, EC 2.6.1.57). Catalysed by aromatic-amino-acid transaminase: RAS12_00320, RAS12_03315.

[Reaction sequence 3 (genes listed for only part of it)]
1) L-Methionine => S-Adenosyl-L-methionine. Reaction R00177 (metK), as in step 1 of reaction sequence 2.
2) S-Adenosyl-L-methionine => S-Adenosyl-L-homocysteine. S-Adenosyl-L-methionine + DNA cytosine <=> S-Adenosyl-L-homocysteine + 5-Methylcytosine in DNA (R04858, EC 2.1.1.37). Catalysed by DNA (cytosine-5)-methyltransferase 1: RAS12_00470, RAS12_26870, RAS12_30175.
3) S-Adenosyl-L-homocysteine => L-Homocysteine. S-Adenosyl-L-homocysteine + H2O <=> Adenosine + L-Homocysteine (R00192, EC 3.13.2.1). Catalysed by adenosylhomocysteinase: ahcY (RAS12_22880).
4) L-Serine + L-Homocysteine => L-Cystathionine. Reaction R01290. No gene is listed for this step.

[Further reactions]
  S-Adenosyl-L-homocysteine => S-Ribosyl-L-homocysteine. S-Adenosyl-L-homocysteine + H2O <=> S-Ribosyl-L-homocysteine + Adenine (R00194, EC 3.2.2.9). Catalysed by adenosylhomocysteine nucleosidase: RAS12_26025.
  L-Serine <=> O-Acetyl-L-serine. L-Serine + Acetyl-CoA <=> O-Acetyl-L-serine + CoA (R00586, EC 2.3.1.30). Catalysed by serine O-acetyltransferase: epsC (RAS12_01300), epsC (RAS12_07285).
  L-Methionine => Methanethiol. L-Methionine + H2O <=> Methanethiol + Ammonia + 2-Oxobutanoate (R00654, EC 4.4.1.11). Catalysed by methionine-gamma-lyase: RAS12_02085, RAS12_04650.
  Methanethiol => L-Methionine. O-Acetyl-L-homoserine + Methanethiol <=> L-Methionine + Acetate (R00651, EC 2.5.1.49). Catalysed by O-acetylhomoserine (thiol)-lyase: RAS12_08615, RAS12_13110.
  1,2-Dihydroxy-5-(methylthio)pent-1-en-3-one => 3-(Methylthio)propanoate. 1,2-Dihydroxy-5-(methylthio)pent-1-en-3-one + Oxygen <=> 3-(Methylthio)propanoate + Formate + CO (R07363, EC 1.13.11.53). Catalysed by 1,2-dihydroxy-3-keto-5-methylthiopentene dioxygenase: RAS12_24910.
  L-Homoserine => O-Acetyl-L-homoserine. Acetyl-CoA + L-Homoserine <=> CoA + O-Acetyl-L-homoserine (R01776, EC 2.3.1.31). Catalysed by homoserine O-acetyltransferase/O-succinyltransferase: RAS12_19615.
  O-Acetyl-L-homoserine => L-Homocysteine. O-Acetyl-L-homoserine + Hydrogen sulfide <=> L-Homocysteine + Acetate (R01287, EC 2.5.1.49). Catalysed by O-acetylhomoserine (thiol)-lyase: RAS12_08615, RAS12_13110.
  O-Acetyl-L-homoserine => L-Homocysteine. O-Acetyl-L-homoserine + Thiosulfate + Thioredoxin + H+ <=> L-Homocysteine + Sulfite + Thioredoxin disulfide + Acetate (R02026). Catalysed by O-acetylhomoserine (thiol)-lyase: RAS12_08615, RAS12_13110.
  2-Oxobutanoate <=> (S)-2-Aminobutanoate. (S)-2-Aminobutanoate + 2-Oxoglutarate <=> 2-Oxobutanoate + L-Glutamate (R10991, EC 2.6.1.42). Catalysed by branched-chain amino acid aminotransferase: RAS12_15500, RAS12_17040.
  (S)-2-Aminobutanoate => gamma-L-Glutamyl-L-2-aminobutyrate. ATP + L-Glutamate + (S)-2-Aminobutanoate <=> ADP + Orthophosphate + gamma-L-Glutamyl-L-2-aminobutyrate (R10993, EC 6.3.2.2). Catalysed by glutamate---cysteine ligase: gshA (RAS12_19670).
  gamma-L-Glutamyl-L-2-aminobutyrate => Ophthalmate. ATP + gamma-L-Glutamyl-L-2-aminobutyrate + Glycine <=> ADP + Orthophosphate + Ophthalmate (R10994, EC 6.3.2.3). Catalysed by glutathione synthase: gshB (RAS12_11500).
  L-Cysteine <=> Pyruvate. L-Cysteine + H2O <=> Hydrogen sulfide + Pyruvate + Ammonia (R00782, EC 4.4.1.13). Catalysed by cysteine-S-conjugate beta-lyase: metC.
  3-Sulfino-L-alanine <=> L-Alanine + Sulfur dioxide (R00863, EC 4.1.1.12). Catalysed by aspartate 4-decarboxylase: RAS12_08960, RAS12_14455.
  3-Sulfino-L-alanine => 3-Sulfinylpyruvate. 3-Sulfino-L-alanine + 2-Oxoglutarate <=> 3-Sulfinylpyruvate + L-Glutamate (R02619, EC 2.6.1.1). Catalysed by aspartate aminotransferase: RAS12_05220, RAS12_07935, RAS12_08385.
  Mercaptopyruvate => 3-Mercaptolactate. 3-Mercaptolactate + NAD+ <=> Mercaptopyruvate + NADH + H+ (R03104, EC 1.1.1.27). Catalysed by L-lactate dehydrogenase: RAS12_23220.
  Mercaptopyruvate => Pyruvate. Mercaptopyruvate + Thioredoxin <=> Hydrogen sulfide + Pyruvate + Thioredoxin disulfide (R03105, EC 2.8.1.2). Catalysed by thiosulfate/3-mercaptopyruvate sulfurtransferase: RAS12_08295, RAS12_14120.
  L-Cysteine <=> Mercaptopyruvate. L-Cysteine + 2-Oxoglutarate <=> Mercaptopyruvate + Glutamate (R00896, EC 2.6.1.1). Catalysed by aspartate aminotransferase: RAS12_05220, RAS12_07935, RAS12_08385.
  L-Cysteate <=> 3-Sulfopyruvate. L-Cysteate + 2-Oxoglutarate <=> 3-Sulfopyruvate + L-Glutamate (R02433, EC 2.6.1.1). Catalysed by aspartate aminotransferase: RAS12_05220, RAS12_07935, RAS12_08385.
  L-Cystine => Thiocysteine. L-Cystine + H2O <=> Pyruvate + Ammonia + Thiocysteine (R02408, EC 4.4.1.13). Catalysed by cysteine-S-conjugate beta-lyase: metC.
  L-Serine => Dehydroalanine. L-Serine <=> Dehydroalanine + H2O (R00590, EC 4.3.1.17). Catalysed by L-serine dehydratase: RAS12_14135.
  O-Phospho-L-serine <=> 3-Phosphonooxypyruvate. O-Phospho-L-serine + 2-Oxoglutarate <=> 3-Phosphonooxypyruvate + L-Glutamate (R04173, EC 2.6.1.52). Catalysed by phosphoserine aminotransferase: serC (RAS12_14565).
  3-Phosphonooxypyruvate <=> 3-Phospho-D-glycerate. 3-Phospho-D-glycerate + NAD+ <=> 3-Phosphonooxypyruvate + NADH + H+ (R01513, EC 1.1.1.95). Catalysed by D-3-phosphoglycerate dehydrogenase / 2-oxoglutarate reductase: RAS12_08450, RAS12_17655, serA (RAS12_19560).
  1-Aminocyclopropane-1-carboxylate => 2-Oxobutanoate. 1-Aminocyclopropane-1-carboxylate + H2O <=> 2-Oxobutanoate + Ammonia (R00997, EC 3.5.99.7). Catalysed by 1-aminocyclopropane-1-carboxylate deaminase: RAS12_14890.
  O-Acetyl-L-serine => S-Sulfo-L-cysteine. O-Acetyl-L-serine + Thiosulfate <=> S-Sulfo-L-cysteine + Acetate (R03132, EC 2.5.1.144). Catalysed by S-sulfo-L-cysteine synthase (O-acetyl-L-serine-dependent): cysM (RAS12_14500).
  L-Methionine S-oxide => L-Methionine. L-Methionine + Thioredoxin disulfide + H2O <=> L-Methionine S-oxide + Thioredoxin (R02025, EC 1.8.4.14). Catalysed by L-methionine (R)-S-oxide reductase: RAS12_22445.
  (S)-3-Sulfolactate <=> 3-Sulfopyruvate. (S)-3-Sulfolactate + NAD+ <=> 3-Sulfopyruvate + NADH + H+ (R05693, EC 1.1.1.310). Catalysed by (S)-sulfolactate dehydrogenase: RAS12_19640.
  (2R)-3-Sulfolactate <=> 3-Sulfopyruvate. (2R)-3-Sulfolactate + NAD+ <=> 3-Sulfopyruvate + NADH + H+ (R07136, EC 1.1.1.37). Catalysed by malate dehydrogenase: RAS12_14990.
  (2R)-3-Sulfolactate <=> 3-Sulfopyruvate. (2R)-3-Sulfolactate + NADP+ <=> 3-Sulfopyruvate + NADPH + H+ (R07137, EC 1.1.1.338). Catalysed by (2R)-3-sulfolactate dehydrogenase (NADP+): RAS12_19645.
  (2R)-3-Sulfolactate => HSO3- + Pyruvate. (2R)-3-Sulfolactate <=> Pyruvate + HSO3- (R07633, EC 4.4.1.24). Catalysed by (2R)-sulfolactate sulfo-lyase subunit alpha: RAS12_19625; (2R)-sulfolactate sulfo-lyase subunit beta: RAS12_19630.

[Other genes on the map]
  RAS12_06655: fused MFS/spermidine synthase

Name of this pathway: Cysteine and methionine metabolism - Achromobacter seleniivolatilans
KEGG pathway asel00270
Class: Metabolism > Amino acid metabolism
